One subsystem of EMBL GEMs Pedobacter heparinus DSM 2366, a genome-scale metabolic model of Pedobacter heparinus DSM 2366: 3 reactions and 2 genes.
The model file names no subsystems; reactions are grouped by the subsystem or pathway that their identifiers have in BiGG, VMH, KEGG or MetaCyc, so a group may be only a fragment of its pathway.

- Acetyl-CoA + 23 H+ + 8 Malonyl-CoA + 16 Nicotinamide adenine dinucleotide phosphate - reduced -> 8 CO2 + 9 Coenzyme A + 7 H2O + 16 Nicotinamide adenine dinucleotide phosphate + Octadecanoate (n-C18:0) in the cytosol. B-ketoacyl synthetase (octadecanoate) (EC 2.3.1.41), encoded by WP_012780208.1 and WP_015809991.1.
- Acetyl-CoA + 22 H+ + 8 Malonyl-CoA + 15 Nicotinamide adenine dinucleotide phosphate - reduced -> 8 CO2 + 9 Coenzyme A + 7 H2O + 15 Nicotinamide adenine dinucleotide phosphate + Octadecenoate (n-C18:1) in the cytosol. B-ketoacyl synthetase (n-C18:1), encoded by WP_012780208.1 and WP_015809991.1.
- Acetyl-CoA + 19 H+ + 7 Malonyl-CoA + 13 Nicotinamide adenine dinucleotide phosphate - reduced -> 7 CO2 + 8 Coenzyme A + 6 H2O + Hexadecenoate (n-C16:1) + 13 Nicotinamide adenine dinucleotide phosphate in the cytosol. B-ketoacyl synthetase (n-C16:1), encoded by WP_012780208.1 and WP_015809991.1.

Genes: WP_012780208.1, WP_015809991.1

Subsystem: Fatty acid synthesis